germacrene biosynthesis

Organism: Zea mays CML69
Source: MaizeGDB_E2P2_CML69 E2P2 pathway table (computationally predicted pathway/genome database)

Identifier: PWY-5733
Synonyms: germacrene pathway
Pathway class: Sesquiterpenoid Biosynthesis
Linked pathways: germacrene A -> costunolide biosynthesis I; (2E,6E)-farnesyl diphosphate -> trans, trans-farnesyl diphosphate biosynthesis
Expected taxonomic range: Magnoliopsida
Expected taxonomic range: Magnoliopsida
References: PMID 14756770, 16839518, 9701594, 12127586, 9482865, 12031443

Summary (from the reference record of this pathway):
Germacrenes are the bitter sesquiterpene olefins produced by a number of plants as compounds that possess antifeedant, antimicrobial and insecticidal properties and they are also insect pheromones. There are 4 known types of germacrenes, germacrene A, (E,E)-germacrene B, germacrene C, (-)-germacrene D, which are unstable due to their susceptibility to proton-induced cyclization towards α-selinen and β-selinene [PMID 9701594]. Most of these compounds can exist as enantiomers. germacrene A is postulated to be an intermediate bound to sesquiterpene cyclase in biosynthesis of patchoulol, aristolochene, capsidiol and vetispiradiene. (-)-germacrene D role in insect response studies shows that, the insect neurons targetting this compound, is highly selective for it amongst a host of similar compounds and conveys the significance of compounds as biological signals to the insects. Germacrene synthases, the specific sesquiterpene synthase that cyclizes (2E,6E)-farnesyl diphosphate into germacrenes have been isolated from a number of plants including, Solidago canadensis [PMID 12127586], Solanum lycopersicum [PMID 9482865], Lactuca sativa [PMID 12031443] and others. The enantiomeric-specific synthases produce different enantiomeric products [PMID 16839518]. The biosynthesis of these compounds involves stereoselective oxidizing enzymes that might be useful as catalysts in organic syntheses [PMID 9701594]. Active site modification and mutagenesis studies show that subtle changes in the active site residues are necessary for carrying out the synthesis of enantiomeric germacrenes [PMID 12127586].

Reactions in order:
1. (2E,6E)-farnesyl diphosphate => (E,E)-germacrene B + diphosphate (EC 4.2.3.71; RXN-8553)
   enzyme: (E,E)-germacrene B synthase, encoded by Zm00020ab090300
2. (2E,6E)-farnesyl diphosphate => germacrene C + diphosphate (EC 4.2.3.60; RXN-8561)
   no enzyme is linked to this step in the database
3. (2E,6E)-farnesyl diphosphate => (-)-germacrene D + diphosphate (EC 4.2.3.75; RXN-8562)
   no enzyme is linked to this step in the database
4. (2E,6E)-farnesyl diphosphate => (+)-germacrene D + diphosphate (EC 4.2.3.77; RXN-8939)
   enzyme: (+)-germacrene D synthase, encoded by Zm00020ab090300
5. (2E,6E)-farnesyl diphosphate => (+)-(R)-germacrene-A + diphosphate (EC 4.2.3.23; RXN-11527)
   no enzyme is linked to this step in the database

Genes (1): Zm00020ab090300
